Starch and sucrose metabolism in Lachnospiraceae nov ERR2230144
Subsystem of AGORA2 Lachnospiraceae nov ERR2230144, a genome-scale metabolic model of Lachnospiraceae nov ERR2230144, version 2.01. It holds 9 reactions and 5 genes.
Reactions are grouped by the subsystem they have in other AGORA2 strains.

reaction | equation | compartment | EC | gene rule | PMID
Amylomaltase (maltotriose) | Maltose + maltotriose => D-glucose + Maltotetraose | cytoplasm | 2.4.1.25 | ERR2230144.contigs.RAST.CDS.2585 | -
Maltose phosphorylase | Maltose + hydrogenphosphate <=> beta D-Glucose 1-phosphate + D-glucose | cytoplasm | 2.4.1.8 | ERR2230144.contigs.RAST.CDS.941 and ERR2230144.contigs.RAST.CDS.941 | -
alpha,alpha-Trehalose:orthophosphate beta-D-glucosyltransferase | hydrogenphosphate + Trehalose <=> beta D-Glucose 1-phosphate + D-glucose | cytoplasm | 2.4.1.64 | ERR2230144.contigs.RAST.CDS.941 and ERR2230144.contigs.RAST.CDS.941 | -
Amylomaltase (maltotetraose) | Maltose + Maltotetraose => D-glucose + maltopentaose | cytoplasm | 2.4.1.25 | ERR2230144.contigs.RAST.CDS.2585 | -
Amylomaltase (maltopentaose) | Maltose + maltopentaose => D-glucose + Maltohexaose | cytoplasm | 2.4.1.25 | ERR2230144.contigs.RAST.CDS.2585 | -
Amylomaltase (maltohexaose) | Maltose + Maltohexaose => D-glucose + maltoheptaose | cytoplasm | 2.4.1.25 | ERR2230144.contigs.RAST.CDS.2585 | -
glycogen synthase (ADPGlc) | ADP alpha-D-glucoside(2-) => ADP + Glycogen + proton | cytoplasm | 2.4.1.21 | ERR2230144.contigs.RAST.CDS.3293 | -
glycogen phosphorylase | Glycogen + hydrogenphosphate => D-Glucose 1-phosphate | cytoplasm | - | ERR2230144.contigs.RAST.CDS.1470 | -
Glucose-1-phosphate cytidylyltransferase (EC 2.7.7.33) | CTP + D-Glucose 1-phosphate + proton <=> CDPglucose + Diphosphate | cytoplasm | 2.7.7.33 | ERR2230144.contigs.RAST.CDS.2382 | -

Genes: ERR2230144.contigs.RAST.CDS.2585, ERR2230144.contigs.RAST.CDS.2382, ERR2230144.contigs.RAST.CDS.1470, ERR2230144.contigs.RAST.CDS.3293, ERR2230144.contigs.RAST.CDS.941